EMBL GEMs Gordonia westfalica DSM 44215: Fatty acid activation
Organism: Gordonia westfalica DSM 44215
5 reactions and 8 genes.
The model file names no subsystems; reactions are grouped by the subsystem or pathway that their identifiers have in BiGG, VMH, KEGG or MetaCyc, so a group may be only a fragment of its pathway.

- ATP + Coenzyme A + Hexadecanoate (n-C16:0) => AMP + Palmitoyl-CoA (n-C16:0CoA) + Diphosphate in the cytosol. Fatty acid  CoA ligase  hexadecanoate (EC 6.2.1.3), encoded by WP_074849375.1 or WP_074850033.1 or WP_074850720.1 or WP_074850738.1 or WP_074853055.1 or WP_074853477.1 or WP_074853605.1.
- ATP + Coenzyme A + Hexadecenoate (n-C16:1) => AMP + Hexadecenoyl-CoA (n-C16:1CoA) + Diphosphate in the cytosol. Fatty acid  CoA ligase  hexadecenoate, encoded by WP_074850720.1 or WP_074850738.1 or WP_074853055.1 or WP_074853605.1.
- ATP + Coenzyme A + Octadecanoate (n-C18:0) => AMP + Diphosphate + Stearoyl-CoA (n-C18:0CoA) in the cytosol. Fatty acid  CoA ligase  octadecanoate (EC 6.2.1.3), encoded by WP_074853055.1.
- ATP + Coenzyme A + Octadecenoate (n-C18:1) => AMP + Octadecenoyl-CoA (n-C18:1CoA) + Diphosphate in the cytosol. Fatty acid  CoA ligase  octadecenoate, encoded by WP_074850720.1 or WP_074850738.1 or WP_074852883.1 or WP_074853055.1 or WP_074853605.1.
- ATP + Coenzyme A + Octanoate (n-C8:0) => AMP + Octanoyl-CoA (n-C8:0CoA) + Diphosphate in the cytosol. Fatty-acid--CoA ligase (octanoate) (EC 6.2.1.3), encoded by WP_074853055.1.